Organism: Chenopodium quinoa
Source: MapMan bin assignment (MapMan store resource 546)

Recombinase (5):
aur62033945-ra, aur62042836-ra, aur62029049-ra, aur62026116-ra, aur62024524-ra

Translocase (2):
aur62014143-ra, aur62038508-ra

RecA-activity modulator (2):
aur62017157-ra, aur62035647-ra

RecA-activity effector (3):
aur62022239-ra, aur62022260-ra, aur62031953-ra

Regulatory protein (2):
aur62011461-ra, aur62016594-ra

MapMan bin: Cell division > DNA replication > organelle machinery > genome stability maintenance
Identifier: 13.1.6.8
Parent bin: Cell division > DNA replication > organelle machinery
Child terms with annotated genes: Cell division > DNA replication > organelle machinery > genome stability maintenance > recombinase (RecA) (5); Cell division > DNA replication > organelle machinery > genome stability maintenance > DNA translocase (RecG) (2); Cell division > DNA replication > organelle machinery > genome stability maintenance > RecA-activity modulator (RecX) (2); Cell division > DNA replication > organelle machinery > genome stability maintenance > RecA-activity effector (RadA) (3); Cell division > DNA replication > organelle machinery > genome stability maintenance > regulatory protein (MSH1) (2)
